Tricarboxylic acid cycle in Cyclobacterium lianum

Class: Carbohydrate metabolism. Proteins placed by automatic annotation (unreviewed entries).

Sub-pathway: (S)-malate from fumarate
Step 1 of 1: fumarate hydratase (EC 4.2.1.2). Genes: fumC (SAMN04488057_102230, A0A1M7JZW5)
  (S)-malate = fumarate + H2O [RHEA:12460]

Sub-pathway: isocitrate from oxaloacetate
Step 1 of 2: citrate synthase (unknown stereospecificity) (EC 2.3.3.16); citrate (Si)-synthase (EC 2.3.3.1). Genes: SAMN04488057_103279 (A0A1M7LH58)
  oxaloacetate + acetyl-CoA + H2O = citrate + CoA + H(+) [RHEA:16845]
Step 2 of 2: aconitate hydratase (EC 4.2.1.3). Genes: SAMN04488057_10853 (A0A1M7PCZ9), SAMN04488057_12313 (A0A1M7QSW2)
  citrate = D-threo-isocitrate [RHEA:10336]

Sub-pathway: succinate from succinyl-CoA (ligase route)
Step 1 of 1: succinate--CoA ligase (ADP-forming) (EC 6.2.1.5); succinate--CoA ligase (GDP-forming) (EC 6.2.1.4). Genes: sucC (SAMN04488057_103200, A0A1M7LAT1), sucD (SAMN04488057_10887, A0A1M7PDN6)
  succinate + ATP + CoA = succinyl-CoA + ADP + phosphate [RHEA:17661]
  GTP + succinate + CoA = succinyl-CoA + GDP + phosphate [RHEA:22120]
